Tyrosine Biosynthesis (PW401356)

Organism: Neisseria subflava NJ9703
Category: Metabolic
Propagated by homology from PW000806

Reactions among these elements:
1. Chorismate => Prephenate; catalysed by chorismate mutase

Proteins:
Succinate dehydrogenase cytochrome b556 subunit; chorismate mutase; Aminotransferase; Cell division protein FtsQ

Genes in the diagram:
sdhC, NEISUBOT_03391, NEISUBOT_05091, ftsQ, NEISUBOT_03498

Compounds and other labels in the diagram:
2-iminoacetate; 4-Hydroxyphenylpyruvic acid; 5'-Deoxyadenosine; Carbon dioxide; Cell division protein FtsQ; Chorismate; Hydrogen Ion; L-Glutamic acid; L-Methionine; L-Tyrosine; NAD; NADH; NADP; NADPH; O-Phosphotyrosine; Oxoglutaric acid; p-Cresol; Phosphate; Prephenate; S-Adenosylmethionine; Water

Description:
Tyrosine is one of the amino acid used in protein synthesis. The tyrosine biosynthesis pathways is connected with the chorismate biosynthesis pathway. Chorismate biosynthesis produce the chorismate, which can further be converted to prephenate by T-protein. Combined with cofactor, NAD, prephenate has been further converted to 4-Hydroxyphenylpyruvic acid by T-protein with generated NADH and carbon dioxide. Tyrosine aminotransferase catalyzes 4-Hydroxyphenylpyruvic acid to tyrosine, and also converts glutamic acid to oxoglutaric acid. Tyrosine will be further catalyzed into various molecules such as 2-iminoacetate, p-Cresol, 5'Deoxyadenosine and L-Methionine; or it will be exported from cell via the lysine exporter.